DTDP-L-rhamnose biosynthesis in Mycobacterium uberis

Class: Carbohydrate biosynthesis. Proteins placed by automatic annotation (unreviewed entries).

Member: dTDP-4-dehydrorhamnose 3,5-epimerase (EC 5.1.3.13). Genes: rfbC (MUBE_08900, A0A3E1HG94)
  dTDP-4-dehydro-6-deoxy-alpha-D-glucose = dTDP-4-dehydro-beta-L-rhamnose [RHEA:16969]
Other members. Genes: rfbD (MUBE_06575, A0A3E1HHF9)
